L-serine biosynthesis in Thermus oshimai JL-2

Class: Amino-acid biosynthesis. Proteins placed by automatic annotation (unreviewed entries).

Sub-pathway: L-serine from 3-phospho-D-glycerate
Step 1 of 3: phosphoglycerate dehydrogenase (EC 1.1.1.95); 2-oxoglutarate reductase (EC 1.1.1.399). Genes: Theos_0959 (K7RHX0)
  (2R)-3-phosphoglycerate + NAD(+) = 3-phosphooxypyruvate + NADH + H(+) [RHEA:12641]
  (R)-2-hydroxyglutarate + NAD(+) = 2-oxoglutarate + NADH + H(+) [RHEA:49612]
